EMBL GEMs Amycolatopsis mediterranei U32: Histidine metabolism
Organism: Amycolatopsis mediterranei U32
16 reactions and 21 genes.
The model file names no subsystems; reactions are grouped by the subsystem or pathway that their identifiers have in BiGG, VMH, KEGG or MetaCyc, so a group may be only a fragment of its pathway.

- Allantoate + H2O <=> (-)-Ureidoglycolate + Urea in the cytosol. Allantoate amidinohydrolase  reversible (EC 3.5.3.4), encoded by YP_003764142.1 or YP_003766941.1.
- ATP + Alpha-D-Ribose 5-phosphate <=> AMP + H+ + 5-Phospho-alpha-D-ribose 1-diphosphate in the cytosol. Phosphoribosylpyrophosphate synthetase (EC 2.7.6.1), encoded by YP_003762308.1 or YP_003770335.1.
- ATP + 5-Phospho-alpha-D-ribose 1-diphosphate => Diphosphate + 1-(5-Phosphoribosyl)-ATP in the cytosol. ATP phosphoribosyltransferase (EC 2.4.2.17), encoded by YP_003767082.1.
- H2O + 1-(5-Phosphoribosyl)-ATP => H+ + Diphosphate + 1-(5-Phosphoribosyl)-AMP in the cytosol. Phosphoribosyl-ATP pyrophosphatase (EC 3.6.1.31), encoded by YP_003767083.1.
- H2O + 1-(5-Phosphoribosyl)-AMP => 1-(5-Phosphoribosyl)-5-[(5-phosphoribosylamino)methylideneamino]imidazole-4-carboxamide in the cytosol. Phosphoribosyl-AMP cyclohydrolase (EC 3.5.4.19), encoded by YP_003764483.1.
- 1-(5-Phosphoribosyl)-5-[(5-phosphoribosylamino)methylideneamino]imidazole-4-carboxamide <=> 5-[(5-phospho-1-deoxyribulos-1-ylamino)methylideneamino]-1-(5-phosphoribosyl)imidazole-4-carboxamide in the cytosol. 1-(5-phosphoribosyl)-5-[(5-phosphoribosylamino)methylideneamino)imidazole-4-carboxamide isomerase (EC 5.3.1.16), encoded by YP_003764469.1.
- L-Glutamine + 5-[(5-phospho-1-deoxyribulos-1-ylamino)methylideneamino]-1-(5-phosphoribosyl)imidazole-4-carboxamide => 5-Amino-1-(5-Phospho-D-ribosyl)imidazole-4-carboxamide + D-erythro-1-(Imidazol-4-yl)glycerol 3-phosphate + L-Glutamate + H+ in the cytosol. Imidazole-glycerol-3-phosphate synthase (EC 4.1.3.-), encoded by YP_003764481.1.
- D-erythro-1-(Imidazol-4-yl)glycerol 3-phosphate => H2O + 3-(Imidazol-4-yl)-2-oxopropyl phosphate in the cytosol. Imidazoleglycerol-phosphate dehydratase (EC 4.2.1.19), encoded by YP_003764454.1.
- L-Glutamate + 3-(Imidazol-4-yl)-2-oxopropyl phosphate => 2-Oxoglutarate + L-Histidinol phosphate in the cytosol. Histidinol-phosphate transaminase (EC 2.6.1.9), encoded by YP_003762497.1 or YP_003764453.1 or YP_003769171.1.
- H2O + L-Histidinol phosphate => L-Histidinol + Phosphate in the cytosol. Histidinol-phosphatase (EC 3.1.3.15), encoded by YP_003766783.1 or YP_003770443.1.
- H2O + L-Histidinol + 2 NAD+ => 3 H+ + L-Histidine + 2 NADH in the cytosol. Histidinol dehydrogenase (EC 1.1.1.23), encoded by YP_003764452.1.
- L-Histidine => Ammonium + Urocanate in the cytosol. Histidase r (EC 4.3.1.3), encoded by YP_003763481.1 or YP_003764661.1.
- H2O + Urocanate => 4-Imidazolone-5-propanoate in the cytosol. Urocanase (EC 4.2.1.49), encoded by YP_003763482.1.
- H2O + 4-Imidazolone-5-propanoate => H+ + N-Formimidoyl-L-glutamate in the cytosol. Imidazolonepropionase (EC 3.5.2.7), encoded by YP_003763485.1.
- 2 H+ + H2O + N-Formimidoyl-L-glutamate => Ammonia + N-Formyl-L-glutamate in the cytosol. FORGLUIH (EC 3.5.3.13), encoded by YP_003763484.1.
- H2O + N-Formyl-L-glutamate => Formate + L-Glutamate + 2 H+ in the cytosol. N-Formyl-L-glutamate amidohydrolase (EC 3.5.1.68), no gene assigned.

Genes: YP_003764142.1, YP_003766941.1, YP_003767082.1, YP_003763484.1, YP_003763481.1, YP_003764661.1, YP_003764452.1, YP_003766783.1, YP_003770443.1, YP_003762497.1, YP_003764453.1, YP_003769171.1, YP_003764481.1, YP_003764454.1, YP_003763485.1, YP_003764483.1, YP_003767083.1, YP_003764469.1, YP_003762308.1, YP_003770335.1, YP_003763482.1